coumarin biosynthesis (via 2-coumarate)

Organism: Beta vulgaris subsp. vulgaris
Source: SugarbeetCyc enzyme list, placed on PMN pathways by enzyme name (computationally predicted pathway/genome database)

Identifier: PWY-5176
Pathway class: Coumarins Biosynthesis
Linked pathways: trans-cinnamate -> phenylpropanoid biosynthesis, initial reactions
Evidence in the reference record: experimental
References: PMID 15579073, 16472213, 15579072, 4153528, 13917373, 16661155, 14458750, 13753452, 5921806, 16656000, 5836500, 16662108, 13673026

Summary (from the reference record of this pathway):
ARACYC The presence of this pathway in Arabidopsis has been inferred based on the observation of o- and p-coumarate in Arabidopsis metabolite profilies (Sumner, personal communication). METACYC General background: A widespread group of phenolics in plants termed coumarins constitute lactones of phenylpropanoids with a 2H-benzopyran-2-one nucleus. At least 1000 natural occurring coumarins, among them about 300 simple coumarins have been found in many families of higher plants with an especially high number of structural variations encountered in the Apiaceae. The biosynthesis of the simplest member described in this pathway, i.e. coumarin represents both the specific compound and serves as an eponym of the entire compound class. Coumarin belongs to the most common coumarins in plants. The numerous pharmacological and physiological effects of coumarin and its more complex derivatives such as the furanocoumarins and prenylated coumarins have drawn significant interest of researchers across different scientific areas. Coumarins are known to exhibit anti-inflammatory as well as antioxidant activities and often serve as model compounds for synthetic drugs [PMID 15579073] [PMID 16472213]. Moreover, extensive research into their pharmacological and therapeutic properties for many years has resulted in the acknowledgment of their therapeutic role in the treatment of cancer [PMID 15579072]. About the pathway: In contrast to most of the coumarins, which are biosynthesized through 4-coumaric acid and umbelliferone, the formation of coumarin occurs via 2-coumaric acid [PMID 4153528]. In general phenylalanine and trans-cinnamic acid are considered the precursor for the coumarin biosynthesis but Stoker [PMID 13917373] also reported the formation of coumarin from cis-cinnamic acid. Although free coumarin is found in small amounts in plants their β-glucoside(s) is the predominant accumulating compound. The corresponding glucosyltransferase has been partially purified from and characterized in Melilotus alba [PMID 16661155]. Interestingly, the formed trans-2-coumarate β-D-glucoside was not accepted as substrate for the subsequent β-glucosidase reaction. The enzyme only catalyzed the cis-isomer, i.e. coumarinic acid β-D-glucoside (also referred to as bound coumarin - [PMID 14458750]) forming coumarinate [PMID 13753452]. The way the isomerization occurs is not entirely resolved. While there is strong evidence that the trans-cis isomerization occurs spontaneously by means of UV-light [PMID 5921806] [PMID 16656000] the existence of a light-induced isomerase enzyme system has not been ruled out. Stoker [PMID 5836500] presented evidence for the involvement of an isomerase system in this process and found that plants kept in daylight or in the dark did not significantly differ with regard to the amount of coumarin. The last step of the pathway is the spontaneous lactonization of coumarinate forming coumarin. The typical 'hay' smell of coumarin is only found when plants are wounded. It has been established that the glucosylated coumarins accumulate in the vacuole while the β-glucosidase is located to the extraplasmatic space [PMID 16662108]. Hence, the physical contact of the enzyme and its substrate (coumarin glucosides) only occurs after the breakup of the cell and its organelles. Coumarin itself is not a dead end product but is rather readily further metabolized [PMID 13673026].

Reaction steps:
1. H+ + trans-cinnamate + dioxygen + NADPH => H2O + NADP+ + 2-coumarate (EC 1.14.13.14; TRANS-CINNAMATE-2-MONOOXYGENASE-RXN)
   no enzyme is linked to this step in the database
2. UDP-α-D-glucose + 2-coumarate => H+ + trans-β-D-glucosyl-2-hydroxycinnamate + UDP (EC 2.4.1.114; 2.4.1.114-RXN)
   enzyme: o-coumarate glucosyltransferase, encoded by BV1_000490_URUD, BV9_216220_AMWC, BV_005070_JJST, BV2_036790_TINC, BV6_140440_RWDJ
3. trans-β-D-glucosyl-2-hydroxycinnamate => cis-β-D-glucosyl-2-hydroxycinnamate (EC 5.2.1; RXN-8035)
   no enzyme is linked to this step in the database
4. cis-β-D-glucosyl-2-hydroxycinnamate + H2O => coumarinate + D-glucopyranose (EC 3.2.1.21; RXN-8036)
   no enzyme is linked to this step in the database
5. H+ + coumarinate => coumarin + H2O (RXN-8037; spontaneous)

Genes (5): BV1_000490_URUD, BV9_216220_AMWC, BV_005070_JJST, BV2_036790_TINC, BV6_140440_RWDJ
